Sphingolipid metabolism - Fusarium poae
KEGG pathway fpoa00600
Organism: Fusarium poae (Eukaryotes > Fungi > Ascomycetes > Sordariomycetes)
Genes are placed on KEGG's reference pathway by orthology. The organism may not use every step.
Class: Metabolism > Lipid metabolism

Sphingosine biosynthesis (module M00099, complete in this genome)
1) Palmitoyl-CoA => 3-Dehydrosphinganine. Palmitoyl-CoA + L-Serine <=> 3-Dehydrosphinganine + CoA + CO2 (R01281, EC 2.3.1.50). Catalysed by serine palmitoyltransferase: FPOAC1_006550, FPOAC1_011743.
2) 3-Dehydrosphinganine => Sphinganine. Sphinganine + NADP+ <=> 3-Dehydrosphinganine + NADPH + H+ (R02978, EC 1.1.1.102). Catalysed by 3-dehydrosphinganine reductase: FPOAC1_010422, FPOAC1_011627.
3) Sphinganine => Dihydroceramide. Acyl-CoA + Sphinganine <=> CoA + Dihydroceramide (R06517, EC 2.3.1.297). Catalysed by very-long-chain ceramide synthase: FPOAC1_006288, FPOAC1_008138, FPOAC1_012245.
4) Dihydroceramide => N-Acylsphingosine. Dihydroceramide + 2 Ferrocytochrome b5 + Oxygen + 2 H+ <=> N-Acylsphingosine + 2 Ferricytochrome b5 + 2 H2O (R06519, EC 1.14.19.17). Catalysed by sphingolipid 4-desaturase/C4-monooxygenase: FPOAC1_003516.
5) N-Acylsphingosine => Sphingosine. N-Acylsphingosine + H2O <=> Fatty acid + Sphingosine (R01494, EC 3.5.1.23). Catalysed by neutral ceramidase: FPOAC1_010105.

Sphingosine degradation (module M00100, complete in this genome)
1) Sphingosine => Sphingosine 1-phosphate. Sphingosine + ATP <=> Sphingosine 1-phosphate + ADP (R01926, EC 2.7.1.91). Catalysed by sphingosine kinase: FPOAC1_002914.
2) Sphingosine 1-phosphate => Ethanolamine phosphate. Sphingosine 1-phosphate <=> Ethanolamine phosphate + Hexadecenal (R06516, EC 4.1.2.27). Catalysed by sphinganine-1-phosphate aldolase: FPOAC1_006884.

Further reactions
N-Acylsphingosine => Glucosylceramide. UDP-glucose + N-Acylsphingosine <=> UDP + Glucosylceramide (R01497, EC 2.4.1.80). Catalysed by ceramide glucosyltransferase: GCS1_2 (FPOAC1_008917).
Dihydroceramide => Sphinganine. Dihydroceramide + H2O <=> Fatty acid + Sphinganine (R06518, EC 3.5.1.23). Catalysed by dihydroceramidase: FPOAC1_004340, FPOAC1_006531, FPOAC1_012511; neutral ceramidase: FPOAC1_010105.
Sphinganine => Sphinganine 1-phosphate. ATP + Sphinganine <=> ADP + Sphinganine 1-phosphate (R02976, EC 2.7.1.91). Catalysed by sphingosine kinase: FPOAC1_002914.
Sphinganine 1-phosphate => Ethanolamine phosphate. Sphinganine 1-phosphate <=> Ethanolamine phosphate + Hexadecanal (R02464, EC 4.1.2.27). Catalysed by sphinganine-1-phosphate aldolase: FPOAC1_006884.
Sphinganine 1-phosphate => Sphinganine. Sphinganine 1-phosphate + H2O <=> Sphinganine + Orthophosphate (R06520, EC 3.1.3.4, 3.1.3.-). Catalysed by dihydrosphingosine 1-phosphate phosphatase: FPOAC1_008993.
Sphinganine => Phytosphingosine. Sphinganine + 2 Ferrocytochrome b5 + Oxygen + 2 H+ <=> Phytosphingosine + 2 Ferricytochrome b5 + H2O (R06525, EC 1.14.18.5). Catalysed by sphinganine C4-monooxygenase: FPOAC1_002642.
Phytosphingosine => Phytoceramide. C26-CoA + Phytosphingosine <=> CoA + Phytoceramide (R06527, EC 2.3.1.297). Catalysed by very-long-chain ceramide synthase: FPOAC1_006288, FPOAC1_008138, FPOAC1_012245.
Phytoceramide => Phytosphingosine. Phytoceramide + H2O <=> Fatty acid + Phytosphingosine (R06528, EC 3.5.1.23). Catalysed by neutral ceramidase: FPOAC1_010105.
Dihydroceramide => Phytoceramide. Dihydroceramide + 2 Ferrocytochrome b5 + Oxygen + 2 H+ <=> Phytoceramide + 2 Ferricytochrome b5 + H2O (R06526, EC 1.14.18.5). Catalysed by sphinganine C4-monooxygenase: FPOAC1_002642.
Sphingomyelin => N-Acylsphingosine. Sphingomyelin + H2O <=> N-Acylsphingosine + Choline phosphate (R02541, EC 3.1.4.12). Catalysed by sphingomyelin phosphodiesterase: FPOAC1_010758; sphingomyelin phosphodiesterase 2: FPOAC1_001145.
Digalactosylceramide => Galactosylceramide. Digalactosylceramide + H2O <=> Galactosylceramide + D-Galactose (R04019, EC 3.2.1.22). Catalysed by alpha-galactosidase: AGL2_1 (FPOAC1_000022), AGL2_2 (FPOAC1_001902), FPOAC1_002202, FPOAC1_009905.
Lactosylceramide => Glucosylceramide. Lactosylceramide + H2O <=> Glucosylceramide + D-Galactose (R03355, EC 3.2.1.23). Catalysed by beta-galactosidase: FPOAC1_000004, FPOAC1_005630, FPOAC1_011555.
Gangliotriaosylceramide-II3 sulfate => Lactosylceramide sulfate. Gangliotriaosylceramide-II3 sulfate + H2O <=> Lactosylceramide sulfate + N-Acetyl-D-galactosamine (R12963, EC 3.2.1.52). Catalysed by hexosaminidase: FPOAC1_001380, FPOAC1_003832, FPOAC1_009699.
Globoside => alpha-D-Galactosyl-(1->4)-beta-D-galactosyl-(1->4)-beta-D-glucosyl-(1<->1)-ceramide. alpha-D-Galactosyl-(1->4)-beta-D-galactosyl-(1->4)-beta-D-glucosyl-(1<->1)-ceramide + N-Acetyl-D-galactosamine <=> Globoside + H2O (R04184, EC 3.2.1.52). Catalysed by hexosaminidase: FPOAC1_001380, FPOAC1_003832, FPOAC1_009699.
alpha-D-Galactosyl-(1->4)-beta-D-galactosyl-(1->4)-beta-D-glucosyl-(1<->1)-ceramide => Lactosylceramide. alpha-D-Galactosyl-(1->4)-beta-D-galactosyl-(1->4)-beta-D-glucosyl-(1<->1)-ceramide + H2O <=> D-Galactose + Lactosylceramide (R03618, EC 3.2.1.22). Catalysed by alpha-galactosidase: AGL2_1, AGL2_2, FPOAC1_002202, FPOAC1_009905.
N-Acetyl-D-galactosaminyl-(N-acetylneuraminyl)-D-galactosyl-D-glucosylceramide => GM3. N-Acetyl-D-galactosaminyl-(N-acetylneuraminyl)-D-galactosyl-D-glucosylceramide + H2O <=> GM3 + N-Acetyl-D-galactosamine (R04586, EC 3.2.1.52). Catalysed by hexosaminidase: FPOAC1_001380, FPOAC1_003832, FPOAC1_009699.
GA2 => Lactosylceramide. GA2 + H2O <=> Lactosylceramide + N-Acetyl-D-galactosamine (R03492, EC 3.2.1.52). Catalysed by hexosaminidase: FPOAC1_001380, FPOAC1_003832, FPOAC1_009699.

Compounds on the reference map, across all species
L-Serine; Palmitoyl-CoA; N-Acylsphingosine; Sphingosine; Ethanolamine phosphate; Sphingomyelin; Sphinganine; Sphinganine 1-phosphate; Glucosylceramide; Lactosylceramide; Psychosine; Galactosylceramide; 3-Dehydrosphinganine; Ceramide 1-phosphate; D-Glucosylsphingosine; Globoside; Lactosylceramide sulfate; Sphingosyl-phosphocholine; GM3; alpha-D-Galactosyl-(1->4)-beta-D-galactosyl-(1->4)-beta-D-glucosyl-(1<->1)-ceramide; N-Acetyl-D-galactosaminyl-(N-acetylneuraminyl)-D-galactosyl-D-glucosylceramide; D-Galactosyl-N-acetyl-D-galactosaminyl-(N-acetylneuraminyl)-D-galactosyl-D-glucosylceramide; Ceramide 2-aminoethylphosphonate; Ceramide phosphoethanolamine; Sphingosine 1-phosphate; Sulfatide; Digalactosylceramide; Digalactosylceramide sulfate; GM4; GA2; GA1; Dihydroceramide; Phytosphingosine; Phytoceramide; Gangliotriaosylceramide-II3 sulfate; Oxidized ceramide

Modules complete in this genome
Sphingosine biosynthesis (M00099)
Sphingosine degradation (M00100)
Ceramide biosynthesis (M00094)

Related pathways
Glycine, serine and threonine metabolism; Glycosphingolipid biosynthesis - globo and isoglobo series; Glycosphingolipid biosynthesis - ganglio series
